Acetyl-CoA biosynthesis in Permianibacter aggregans

Class: Metabolic intermediate biosynthesis. Proteins placed by automatic annotation (unreviewed entries).

Sub-pathway: acetyl-CoA from acetate
Step 1 of 2: acetate kinase (EC 2.7.2.1). Genes: ackA (EV696_12232, A0A4R6UG58)
  acetate + ATP = acetyl phosphate + ADP [RHEA:11352]
